Pag.B13G001160.1.v3.1
Organism: Populus alba x Populus glandulosa

Ligands in cell-cell communication lists:
- Pag.B12G001249.1.v3.1: listed by PlantPhoneDB; from orthologs